Organism: Roseovarius albus. Proteins placed by automatic annotation (unreviewed entries).

Sub-pathway: dinitrogen from nitrate
Step 2 of 4: nitrite reductase (NO-forming) (EC 1.7.2.1). Genes: nirK (ROA7450_03457, A0A1X6ZZ57)
  nitric oxide + Fe(III)-[cytochrome c] + H2O = Fe(II)-[cytochrome c] + nitrite + 2 H(+) [RHEA:15233]

Pathway: nitrate reduction (denitrification) (nitrogen metabolism) in Roseovarius albus.
